Pathway: One carbon pool by folate - Enterobacter asburiae L1
KEGG pathway eau00670
Organism: Enterobacter asburiae L1 (Prokaryotes > Bacteria > Enterobacteria > Enterobacter)
The steps and any description are KEGG's general ones. This genome's genes are matched to them by orthology.
Class: Metabolism > Metabolism of cofactors and vitamins

[Betaine biosynthesis, choline => betaine (module M00555, complete in this genome)]
(1) Choline => Betaine aldehyde. Choline + Acceptor <=> Betaine aldehyde + Reduced acceptor (R01025, EC 1.1.99.1). Catalysed by choline dehydrogenase: DI57_12920.
(2) Betaine aldehyde => Betaine. Betaine aldehyde + NAD+ + H2O <=> Betaine + NADH + 2 H+ (R02565, EC 1.2.1.8). Catalysed by betaine-aldehyde dehydrogenase: DI57_12915. Alternatively: Betaine aldehyde + NADP+ + H2O <=> Betaine + NADPH + 2 H+ (R02566, EC 1.2.1.8). Catalysed by betaine-aldehyde dehydrogenase: DI57_12915.

[Cysteine biosynthesis, homocysteine + serine => cysteine (module M00338, complete in this genome)]
(1) L-Serine + L-Homocysteine => L-Cystathionine. L-Serine + L-Homocysteine <=> L-Cystathionine + H2O (R01290, EC 4.2.1.22). Catalysed by cystathionine beta-synthase: DI57_09530.
(2) L-Cystathionine => L-Cysteine. L-Cystathionine + H2O <=> L-Cysteine + Ammonia + 2-Oxobutanoate (R01001, EC 4.4.1.1). Catalysed by cystathionine gamma-lyase: DI57_09535.

[C1-unit interconversion, prokaryotes (module M00140, partly present)]
(1) Tetrahydrofolate <=> 5,10-Methylenetetrahydrofolate. 5,10-Methylenetetrahydrofolate + Glycine + H2O <=> Tetrahydrofolate + L-Serine (R00945, EC 2.1.2.1). Catalysed by glycine hydroxymethyltransferase: DI57_02640.
(2) 5,10-Methylenetetrahydrofolate <=> 5,10-Methenyltetrahydrofolate. 5,10-Methylenetetrahydrofolate + NADP+ <=> 5,10-Methenyltetrahydrofolate + NADPH (R01220, EC 1.5.1.5). Catalysed by methylenetetrahydrofolate dehydrogenase (NADP+) / methenyltetrahydrofolate cyclohydrolase: DI57_13275.
(3) 5,10-Methenyltetrahydrofolate <=> 10-Formyltetrahydrofolate. 5,10-Methenyltetrahydrofolate + H2O <=> 10-Formyltetrahydrofolate + H+ (R01655, EC 3.5.4.9). Catalysed by methylenetetrahydrofolate dehydrogenase (NADP+) / methenyltetrahydrofolate cyclohydrolase: DI57_13275.
(4) 10-Formyltetrahydrofolate <=> Tetrahydrofolate. Reaction R00943. No gene is listed for this step.

[Further reactions]
* L-Methionine => S-Adenosyl-L-methionine. Orthophosphate + Diphosphate + S-Adenosyl-L-methionine <=> ATP + L-Methionine + H2O (R00177, EC 2.5.1.6). Catalysed by S-adenosylmethionine synthetase: DI57_00720.
* 5-Methyltetrahydrofolate <=> Tetrahydrofolate. 5-Methyltetrahydrofolate + L-Homocysteine <=> Tetrahydrofolate + L-Methionine (R00946, EC 2.1.1.13). Catalysed by 5-methyltetrahydrofolate--homocysteine methyltransferase: metH (DI57_17335).
* Tetrahydrofolate <=> 5,10-Methylenetetrahydrofolate. [Protein]-S8-aminomethyldihydrolipoyllysine + Tetrahydrofolate <=> Dihydrolipoylprotein + 5,10-Methylenetetrahydrofolate + Ammonia (R04125, EC 2.1.2.10). Catalysed by glycine cleavage system T protein (aminomethyltransferase): gcvT (DI57_00825).
* 5,10-Methylenetetrahydrofolate <=> Dihydrofolate. dUMP + 5,10-Methylenetetrahydrofolate <=> Dihydrofolate + dTMP (R02101, EC 2.1.1.45). Catalysed by thymidylate synthase: DI57_01200.
* Dihydrofolate <=> Tetrahydrofolate. Tetrahydrofolate + NAD+ <=> Dihydrofolate + NADH + H+ (R00936, EC 1.5.1.3). Catalysed by dihydrofolate reductase: folA (DI57_15125); dihydromonapterin reductase / dihydrofolate reductase: DI57_09160.
* Dihydrofolate <=> Tetrahydrofolate. Tetrahydrofolate + NADP+ <=> Dihydrofolate + NADPH + H+ (R00939, EC 1.5.1.3). Catalysed by dihydrofolate reductase: folA; dihydromonapterin reductase / dihydrofolate reductase: DI57_09160.
* 5,10-Methylenetetrahydrofolate => 5-Methyltetrahydrofolate. 5-Methyltetrahydrofolate + NAD+ <=> 5,10-Methylenetetrahydrofolate + NADH + H+ (R07168, EC 1.5.1.54). Catalysed by methylenetetrahydrofolate reductase (NADH): metF (DI57_19080).
* 5,10-Methenyltetrahydrofolate => Folinic acid. Folinic acid <=> 5,10-Methenyltetrahydrofolate + H2O (R02300, EC 2.1.2.10). Catalysed by glycine cleavage system T protein (aminomethyltransferase): gcvT.
* Folinic acid => 5,10-Methenyltetrahydrofolate. ATP + Folinic acid + H+ <=> ADP + Orthophosphate + 5,10-Methenyltetrahydrofolate (R02301, EC 6.3.3.2). Catalysed by 5-formyltetrahydrofolate cyclo-ligase: DI57_00795.
* 5,10-Methenyltetrahydrofolate => Tetrahydrofolate. 5'-Phosphoribosylglycinamide + 5,10-Methenyltetrahydrofolate + H2O <=> 5'-Phosphoribosyl-N-formylglycinamide + Tetrahydrofolate (R04326, EC 2.1.2.2). Catalysed by phosphoribosylglycinamide formyltransferase 1: purN (DI57_02950).
* 10-Formyltetrahydrofolate => Tetrahydrofolate. 10-Formyltetrahydrofolate + H2O <=> Formate + Tetrahydrofolate (R00944, EC 3.5.1.10). Catalysed by formyltetrahydrofolate deformylase: DI57_06310.
* 10-Formyltetrahydrofolate <=> Tetrahydrofolate. 10-Formyltetrahydrofolate + 5'-Phosphoribosylglycinamide <=> Tetrahydrofolate + 5'-Phosphoribosyl-N-formylglycinamide (R04325, EC 2.1.2.2). Catalysed by phosphoribosylglycinamide formyltransferase 1: purN.
* 10-Formyltetrahydrofolate <=> Tetrahydrofolate. 10-Formyltetrahydrofolate + 1-(5'-Phosphoribosyl)-5-amino-4-imidazolecarboxamide <=> Tetrahydrofolate + 1-(5'-Phosphoribosyl)-5-formamido-4-imidazolecarboxamide (R04560, EC 2.1.2.3). Catalysed by phosphoribosylaminoimidazolecarboxamide formyltransferase / IMP cyclohydrolase: purH (DI57_17380).
* L-Homocysteine => L-Methionine. S-Methyl-L-methionine + L-Homocysteine <=> 2 L-Methionine (R11063, EC 2.1.1.10). Catalysed by homocysteine S-methyltransferase: DI57_14040.
* Folate => Tetrahydrofolate. Tetrahydrofolate + 2 NAD+ <=> Folate + 2 NADH + 2 H+ (R00937, EC 1.5.1.3). Catalysed by dihydrofolate reductase: folA.
* Folate => Tetrahydrofolate. Tetrahydrofolate + 2 NADP+ <=> Folate + 2 NADPH + 2 H+ (R00940, EC 1.5.1.3). Catalysed by dihydrofolate reductase: folA.
* Folate <=> Dihydrofolate. Dihydrofolate + NAD+ <=> Folate + NADH + H+ (R02235, EC 1.5.1.3). Catalysed by dihydrofolate reductase: folA.
* Folate <=> Dihydrofolate. Dihydrofolate + NADP+ <=> Folate + NADPH + H+ (R02236, EC 1.5.1.3). Catalysed by dihydrofolate reductase: folA.

[Other genes on the map]
* DI57_00835: glycine dehydrogenase [K00281; EC 1.4.4.2]
* DI57_14790: dihydrolipoamide dehydrogenase [K00382; EC 1.8.1.4]
* DI57_00830: glycine cleavage system protein H [K02437]

[Modules complete in this genome]
* Tetrahydrofolate biosynthesis, GTP => THF (M00126)
* Cysteine biosynthesis, homocysteine + serine => cysteine (M00338)
* Betaine biosynthesis, choline => betaine (M00555)
* Glycine cleavage system (M00621)
